Organism: Providencia rustigianii DSM 4541
Category: Metabolite Pathway / Metabolic
Propagated by homology from SMP0001910

Summary:
Curcumin is metabolized by being reduced through a NADPH dependent curcumin reductase resulting in a dihydrocurcumin. This compound is then reduced again through a NADPH-dependent dihydrocurcumin reductase resulting in a tetrahydrocurcumin. It is not know yet how this compound enters E.coli

Genes in the diagram:
PROVRUST_06839

Compounds and other labels in the diagram:
Curcumin; Dihydrocurcumin; Hydrogen Ion; NADP; NADPH; Protein; Tetrahydrocurcumin

Pathway: Curcumin Degradation (SMP0466515, PW486008)